Organism: Boechera stricta
Source: BstrictaCyc enzyme list, placed on PMN pathways by enzyme name (computationally predicted pathway/genome database)

Steps:
1. GMP + H2O => guanosine + phosphate (EC 3.1.3.5)
   no enzyme is linked to this step in the database
2. guanosine + H2O => D-ribofuranose + guanine (EC 3.2.2.1)
   no enzyme is linked to this step in the database
3. H+ + H2O + guanine => xanthine + ammonium (EC 3.5.4.3)
   enzyme: guanine deaminase, encoded by Bostr.2570s0154, Bostr.29827s0035
4. xanthine + NAD+ + H2O <=> urate + NADH + H+ (EC 1.17.1.4)
   enzyme: xanthine:NAD+ oxidoreductase, encoded by Bostr.7867s1348, Bostr.10058s0048, Bostr.17145s0001
5. H+ + H2O + guanosine => ammonium + xanthosine (EC 3.5.4.15)
   no enzyme is linked to this step in the database
   follows step 1
6. xanthosine + H2O => D-ribofuranose + xanthine (EC 3.2.2.1)
   no enzyme is linked to this step in the database
7. H+ + AMP + H2O => IMP + ammonium (EC 3.5.4.17, 3.5.4.6)
   enzyme: AMP deaminase, encoded by Bostr.23794s0248
8. IMP + H2O + NAD+ <=> XMP + NADH + H+ (EC 1.1.1.205)
   enzyme: inosine 5'-monophosphate dehydrogenase, encoded by Bostr.20129s0382, Bostr.7128s0244
9. XMP + H2O => xanthosine + phosphate (EC 3.1.3.5)
   no enzyme is linked to this step in the database
10. IMP + H2O => inosine + phosphate (EC 3.1.3.99, 3.1.3.5)
   no enzyme is linked to this step in the database
   follows step 7
11. inosine + H2O => D-ribofuranose + hypoxanthine (EC 3.2.2.2)
   enzyme: inosine nucleosidase, encoded by Bostr.23794s0463, Bostr.25219s0407, Bostr.26527s0322, Bostr.26527s0323
12. hypoxanthine + NAD+ + H2O => xanthine + NADH + H+ (EC 1.17.1.4)
   enzyme: hypoxanthine hydroxylase, encoded by Bostr.7867s1348, Bostr.10058s0048, Bostr.17145s0001

Genes (12): Bostr.2570s0154, Bostr.29827s0035, Bostr.7867s1348, Bostr.10058s0048, Bostr.17145s0001, Bostr.23794s0248, Bostr.20129s0382, Bostr.7128s0244, Bostr.23794s0463, Bostr.25219s0407, Bostr.26527s0322, Bostr.26527s0323

This is the pathway purine nucleotides degradation I (plants)

Identifier: PWY-5044
Synonyms: purine nucleotide catabolism (aerobic)
Pathway class: Purine Nucleotide Degradation
Sub-pathways: superpathway of guanosine nucleotides degradation (plants); adenosine nucleotides degradation I
Linked pathways: urate -> urate conversion to allantoin I
Evidence in the reference record: curator inference

Summary (from the reference record of this pathway):
In most plants, purine nucleotides are completely degraded to CO2 and ammonia via the ureides (S)-(+)-allantoin and allantoate. This degradation proceeds via the intermediates xanthine and urate. The initial step of AMP degradation is the conversion of AMP to IMP, which is converted to xanthine in two alternative routes, via xanthosine or hypoxanthine. The initial step of GMP degradation is the conversion of GMP to guanosine, which is also degraded to xanthine in two ways, via guanine or xanthosine. Studies in tea leaves and cultured Catharanthus roseus cells showed that guanosine deaminase activity was much higher than that of guanine deaminase. It indicates the degradation pathway of GMP via xanthosine is likely to be the major route. Xanthine is then converted to urate by xanthine dehydrogenase [PMID 14726515]. The product of this pathway, urate, is converted to to (S)-(+)-allantoin as described in urate degradation to allantoin I. The plant pathway is very similar to that found in mammals. However, mammals do not have the enzyme guanosine deaminase (EC 3.5.4.15) [PMID 14725335] (see purine nucleotides degradation II (aerobic)).
